Pathway: beta-Lactam resistance - Delftia acidovorans
KEGG pathway dac01501
Organism: Delftia acidovorans (Prokaryotes > Bacteria > Betaproteobacteria > Delftia)
Derived from the reference map by orthology, which does not show that the pathway is active here.
Class: Human Diseases > Drug resistance: antimicrobial

Interactions and regulation (reference wiring, genes placed by orthology):
  Key: -> activation, -| inhibition, => induced expression, =| repressed expression, --- binding, -+- dissociation, ..> indirect effect, -/- lost interaction, ... state change.
  UDPMurNAc(oyl-L-Ala-D-gamma-Glu-L-Lys-D-Ala-D-Ala) -| Daci_4575 [ampR]
  Daci_5743 [adeS] -> Daci_5741 [adeB] (indirect effect)
  Daci_2332 [oxa]/Daci_4544 [oxa] -| beta-Lactam antibiotics
  beta-Lactam antibiotics -| Daci_0887 [mrcA]/Daci_5582 [mrcA]; Daci_0357 [mrdA]; Daci_1464 [ftsI]; the complex of Daci_0500 [acrB] group (Daci_0500 [acrB], Daci_3368 [acrB], Daci_3955 [acrB], Daci_5741 [adeB]) + Daci_0501 [acrA]/Daci_3367 [acrA]/Daci_3954 [acrA] + Daci_3056 [tolC] group (Daci_3056 [tolC], Daci_3958 [tolC], Daci_4572 [tolC], Daci_0499 [oprM], Daci_0761 [oprM], Daci_2259 [oprM], Daci_2315 [oprM], Daci_2417 [oprM], Daci_3284 [oprM], Daci_3369 [oprM], Daci_3744 [oprM], Daci_4247 [oprM])
  beta-Lactam antibiotics -> Daci_0329 [ampG] (indirect effect)
  Daci_0329 [ampG] -> Daci_5256 [nagZ] (indirect effect)
  Daci_5256 [nagZ] -| Daci_4575 [ampR] (indirect effect)
  Daci_4574 [penP] -| beta-Lactam antibiotics
  Daci_5742 [adeR] -> Daci_5741 [adeB] (indirect effect)

Genes:
  Daci_0329: major facilitator superfamily MFS_1 [K08218]
  Daci_5256: Beta-N-acetylhexosaminidase [K01207; EC 3.2.1.52]
  Daci_4575: transcriptional regulator, LysR family [K17850]
  Daci_4574: Beta-lactamase [K17836; EC 3.5.2.6]
  Daci_2460: release factor H-coupled RctB family protein [K18148]
  Daci_0501: efflux transporter, RND family, MFP subunit [K03585]
  Daci_3367: efflux transporter, RND family, MFP subunit [K03585]
  Daci_3954: efflux transporter, RND family, MFP subunit [K03585]
  Daci_0500: transporter, hydrophobe/amphiphile efflux-1 (HAE1) family [K18138]
  Daci_3368: transporter, hydrophobe/amphiphile efflux-1 (HAE1) family [K18138]
  Daci_3955: acriflavin resistance protein [K18138]
  Daci_0499: RND efflux system, outer membrane lipoprotein, NodT family [K18139]
  Daci_0761: RND efflux system, outer membrane lipoprotein, NodT family [K18139]
  Daci_2259: RND efflux system, outer membrane lipoprotein, NodT family [K18139]
  Daci_2315: RND efflux system, outer membrane lipoprotein, NodT family [K18139]
  Daci_2417: RND efflux system, outer membrane lipoprotein, NodT family [K18139]
  Daci_3284: RND efflux system, outer membrane lipoprotein, NodT family [K18139]
  Daci_3369: RND efflux system, outer membrane lipoprotein, NodT family [K18139]
  Daci_3744: RND efflux system, outer membrane lipoprotein, NodT family [K18139]
  Daci_4247: RND efflux system, outer membrane lipoprotein, NodT family [K18139]
  Daci_5743: histidine kinase [K18143; EC 2.7.13.3]
  Daci_5742: two component transcriptional regulator, winged helix family [K18144]
  Daci_5741: transporter, hydrophobe/amphiphile efflux-1 (HAE1) family [K18146]
  Daci_3056: outer membrane efflux protein [K12340]
  Daci_3958: type I secretion outer membrane protein, TolC family [K12340]
  Daci_4572: outer membrane efflux protein [K12340]
  Daci_0887: Peptidoglycan glycosyltransferase [K05366; EC 2.4.99.28, 3.4.16.4]
  Daci_5582: penicillin-binding protein, 1A family [K05366; EC 2.4.99.28, 3.4.16.4]
  Daci_0357: penicillin-binding protein 2 [K05515; EC 3.4.16.4]
  Daci_1464: Peptidoglycan glycosyltransferase [K03587; EC 3.4.16.4]
  Daci_2332: Beta-lactamase [K17838; EC 3.5.2.6]
  Daci_4544: Beta-lactamase [K17838; EC 3.5.2.6]
